L-phenylalanine degradation in Comamonas terrigena

Class: Amino-acid degradation. Proteins placed by automatic annotation (unreviewed entries).

Sub-pathway: acetoacetate and fumarate from L-phenylalanine
Step 1 of 6: phenylalanine 4-monooxygenase (EC 1.14.16.1). Genes: CRM82_00385 (A0A2A7UPW2)
  (6R)-L-erythro-5,6,7,8-tetrahydrobiopterin + L-phenylalanine + O2 = (4aS,6R)-4a-hydroxy-L-erythro-5,6,7,8-tetrahydrobiopterin + L-tyrosine [RHEA:20273]

Not placed at a step:
Other members. Genes: fahA (CRM82_01580, A0A2A7UQF4)
